Organism: Propionibacterium australiense. Proteins placed by automatic annotation (unreviewed entries).

Sub-pathway: menaquinol from 1,4-dihydroxy-2-naphthoate
Step 1 of 2: 1,4-dihydroxy-2-naphthoate polyprenyltransferase (EC 2.5.1.74). Genes: menA (PROPAUS_0429, A0A383S566)
  an all-trans-polyprenyl diphosphate + 1,4-dihydroxy-2-naphthoate + H(+) = a 2-demethylmenaquinol + CO2 + diphosphate [RHEA:26478]
Step 2 of 2: demethylmenaquinone methyltransferase (EC 2.1.1.163). Genes: menG (PROPAUS_0431, A0A383S5J2)
  a 2-demethylmenaquinol + S-adenosyl-L-methionine = a menaquinol + S-adenosyl-L-homocysteine + H(+) [RHEA:42640]

Not placed at a step:
Member: o-succinylbenzoate synthase (EC 4.2.1.113). Genes: menC (PROPAUS_2249, A0A383S8B7)
  (1R,6R)-6-hydroxy-2-succinyl-cyclohexa-2,4-diene-1-carboxylate = 2-succinylbenzoate + H2O [RHEA:10196]
Member: 2-succinyl-5-enolpyruvyl-6-hydroxy-3-cyclohexene-1-carboxylic-acid synthase (EC 2.2.1.9). Genes: menD (PROPAUS_2250, A0A383SAK1)
  isochorismate + 2-oxoglutarate + H(+) = 5-enolpyruvoyl-6-hydroxy-2-succinyl-cyclohex-3-ene-1-carboxylate + CO2 [RHEA:25593]
Member: 1,4-dihydroxy-2-naphthoyl-CoA synthase (EC 4.1.3.36). Genes: menB (PROPAUS_2254, A0A383SA79)
  2-succinylbenzoyl-CoA + H(+) = 1,4-dihydroxy-2-naphthoyl-CoA + H2O [RHEA:26562]
Other members. Genes: PROPAUS_0363 (A0A383S3P4)

Pathway: menaquinone biosynthesis (quinol/quinone metabolism) in Propionibacterium australiense.
